Glycogen biosynthesis in Janibacter indicus

Class: Glycan biosynthesis. Proteins placed by automatic annotation (unreviewed entries).

Member: glucose-1-phosphate adenylyltransferase (EC 2.7.7.27). Genes: glgC (ASJ30_08120, A0A1L3MGF1)
  alpha-D-glucose 1-phosphate + ATP + H(+) = ADP-alpha-D-glucose + diphosphate [RHEA:12120]
Member: maltokinase (EC 2.7.1.175). Genes: ASJ30_04400 (A0A1L3MEN6)
  D-maltose + ATP = alpha-maltose 1-phosphate + ADP + H(+) [RHEA:31915]
Other members. Genes: glgB (ASJ30_04395, A0A1L3MFB7)
